Organism: Gossypium hirsutum
Source: MapMan bin assignment (PLAZA 5.0)

Genes assigned to this bin (3):
- Gohir.A08G116900
- Gohir.D12G008800
- Gohir.D08G137700

MapMan bin: Protein homeostasis > ubiquitin-proteasome system > ubiquitin-fold protein deconjugation > ubiquitin deconjugation > OTU deubiquitinase activities > deubiquitinase (OTU5)
Identifier: 19.2.3.1.2.4
Parent bin: Protein homeostasis > ubiquitin-proteasome system > ubiquitin-fold protein deconjugation > ubiquitin deconjugation > OTU deubiquitinase activities
